Porphyrin and chlorophyll metabolism in Shewanella carassii
Subsystem of 1987584.7 (emmamglass/ProbioticsAndWomensHealth), a genome-scale metabolic model of Shewanella carassii. It holds 33 reactions and 51 genes.
The model file names no subsystems; reactions are grouped by the subsystem or pathway that their identifiers have in BiGG, VMH, KEGG or MetaCyc, so a group may be only a fragment of its pathway.
Gene identifiers with a prefix, such as bbet:F8237_24790, appear to be sequence matches in KEGG and can belong to other species.

reaction | equation | compartment | EC | gene rule | PMID
rxn04160_c: Atp-Dependent Ferredoxin:Protochlorophyllide-A 7,8-Oxidoreductase | Protochlorophyllide + H2O + ATP + H+ ⇌ Chlorophyllide + ADP + Phosphate | cytosol | 1.18.-.-, 1.3.7.7 | bbet:F8237_24790 | -
rxn07587_c: S-Adenosyl-L-Methionine:Cobalt-Precorrin-5B (C1)-Methyltransferase | Cobalt-precorrin 5B + S-Adenosyl-L-methionine ⇌ Cobalt-precorrin 6 + S-Adenosyl-homocysteine + H+ | cytosol | 2.1.1.195 | fpr:FP2_02770 or fpra:CG447_11805 or fpa:FPR_29210 or pth:PTH_0951 | -
rxn35413_c: Uroporphyrinogen Methyltransferase | 2 S-Adenosyl-L-methionine + UroporphyrinogenIII ⇌ 2 S-Adenosyl-homocysteine + H+ + Precorrin 2 | cytosol | 2.1.1.107 | salg:BS332_11700 or salg:BS332_05110 | -
rxn03491_c: S-Adenosyl-L-Methionine:1-Precorrin-6Y C5,15-Methyltransferase (C-12-Decarboxylating) | Precorrin 6B + 2 S-Adenosyl-L-methionine ⇌ Precorrin 8 + CO2 + 2 S-Adenosyl-homocysteine + 2 H+ | cytosol | 2.1.1.132 | syne:Syn6312_2584 | -
rxn02774_c: S-Adenosyl-L-methionine:uroporphyrin-III C-methyltransferase | Precorrin 2 + NAD ⇌ NADH + 2 H+ + Sirohydrochlorin | cytosol | 1.3.1.76 | salg:BS332_21295 | -
rxn28987_c: Sirohydrochlorin Ferrochelatase | Sirohydrochlorin + Fe2+ ⇌ Siroheme + 2 H+ | cytosol | 4.99.1.4 | salg:BS332_21295 | -
rxn37661_c: Anaerobic Cobalt Chelatase | Co2+ + Sirohydrochlorin ⇌ Cobalt-precorrin 2 + 2 H+ | cytosol | 4.99.1.3 | kal:KALB_1452 or lgo:JCM16774_2166 | -
rxn31826_c: Ferroxidase, Iron Ii:Oxygen Oxidoreductase | 4 Fe2+ + O2 + 4 H+ ⇌ 4 fe3 + 2 H2O | cytosol | 1.16.3.1 | magx:XM1_2201 or pbor:BSF38_03864 or salg:BS332_01500 or salg:BS332_01505 | -
rxn35415_c: RXN-10642 | UroporphyrinogenI + 4 H+ → CoproporphyrinogenI + 4 CO2 | cytosol | 4.1.1.37 | salg:BS332_09705 | -
rxn38136_c: (S)-4-Amino-5-oxopentanoate 4,5-aminomutase | L-Glutamate1-semialdehyde ⇌ 5-Aminolevulinate | cytosol | 5.4.3.8 | rsb:RS694_17710 or snr:SNOUR_37845 or salg:BS332_01340 | -
rxn28081_c: 5-Aminolevulinate hydro-lyase(adding 5-aminolevulinate and | 2 5-Aminolevulinate → 2 H2O + H+ + Porphobilinogen | cytosol | 4.2.1.24 | brad:BF49_6537 or salg:BS332_19225 or salg:BS332_04765 | -
rxn30743_c: (4-[2-carboxyethyl]-3-[carboxymethyl]pyrrol-2-yl)methyltransferase (hydrolysing) | 4 Porphobilinogen + H2O → 4 NH3 + Hydroxymethylbilane | cytosol | 2.5.1.61, 4.3.1.8 | salg:BS332_05100 | -
rxn31104_c: Hydroxymethylbilane hydro-lyase(cyclizing) | Hydroxymethylbilane ⇌ UroporphyrinogenIII + H2O | cytosol | 4.2.1.75 | salg:BS332_05105 | -
rxn27432_c: Uroporphyrinogen Iii Decarboxylase | 4 H+ + UroporphyrinogenIII → 4 CO2 + CoproporphyrinogenIII | cytosol | 4.1.1.37 | salg:BS332_09705 | -
rxn32318_c: Coproporphyrinogen-Iii:S-Adenosyl-L-Methionine Oxidoreductase(Decarboxylating) | 2 S-Adenosyl-L-methionine + CoproporphyrinogenIII ⇌ 2 L-Methionine + ProtoporphyrinogenIX + 2 5'-Deoxyadenosine + 2 CO2 | cytosol | 1.3.98.3, 1.3.99.22 | thef:E1B22_02630 or csr:Cspa_c34350 or salg:BS332_07490 or sth:STH483 or ccoh:SAMEA4530647_0698 | -
rxn16331_c: protoporphyrinogen IX:menaquinone oxidoreductase | ProtoporphyrinogenIX + 3 mql7 ⇌ Protoporphyrin + 3 Menaquinol | cytosol | 1.3.5.3 | salg:BS332_07180 or salg:BS332_07170 or salg:BS332_11735 | -
rxn38539_c: Magnesium-protoporphyrin IX chelatase | Mg + Protoporphyrin + H2O + ATP ⇌ Mg-protoporphyrin IX + ADP + Phosphate + 3 H+ | cytosol | 6.6.1.1 | tpr:Tpau_1700 or paut:Pdca_14000 or tid:Thein_1998 or mka:MK0192 | -
rxn30378_c: FCLT | Protoporphyrin + Fe2+ ⇌ Heme + 2 H+ | cytosol | 4.99.1.1 | salg:BS332_21085 or salg:BS332_13645 | -
rxn38143_c: Heme O Biosynthesis | H2O + Heme + Farnesyldiphosphate ⇌ hemeO + PPi + H+ | cytosol | 2.5.1.- | salg:BS332_06875 | -
rxn25989_c: Coproporphyrinogen Iii Oxidase | O2 + 2 H+ + CoproporphyrinogenIII → 2 H2O + 2 CO2 + ProtoporphyrinogenIX | cytosol | 1.3.3.3 | salg:BS332_07095 | -
rxn38087_c: CobT | Dimethylbenzimidazole + Nicotinate ribonucleotide ⇌ H+ + Niacin + alpha-Ribazole 5'-phosphate | cytosol | 2.4.2.21 | salg:BS332_11075 | -
rxn03150_c: alpha-ribazole 5-phosphate phosphatase | alpha-Ribazole 5'-phosphate + H2O → alpha-Ribazole + Phosphate | cytosol | 3.1.3.73 | salg:BS332_11060 or kre:GWK63_00375 | -
rxn19322_c: Cobs | alpha-Ribazole + Adenosylcobinamide-GDP ⇌ H+ + GMP + Calomide | cytosol | 2.7.8.26 | salg:BS332_11080 | -
rxn08194_c: Atp:Cob(I)Alamin Co-Beta-Adenosyltransferase | Cbl + ATP ⇌ Calomide + Triphosphate | cytosol | 2.5.1.17 | salg:BS332_11095 | -
rxn05029_c: ATP:cobinamide Cobeta-adenosyltransferase | Cobinamide + ATP ⇌ Triphosphate + Adenosyl cobinamide | cytosol | 2.5.1.17 | salg:BS332_11095 | -
rxn03535_c: ATP:cob(I)yrinic acid-a,c-diamide Cobeta-adenosyltransferase | Cob(I)yrinate diamide + ATP ⇌ Adenosyl cobyrinate diamide + Triphosphate | cytosol | 2.5.1.17 | salg:BS332_11095 | -
rxn03540_c: adenosylcobyric acid synthase (glutamine-hydrolysing) | Adenosyl cobyrinate diamide + 4 H2O + 4 ATP + 4 L-Glutamine ⇌ Adenosylcobyric acid + 4 ADP + 4 Phosphate + 4 L-Glutamate + 4 H+ | cytosol | 6.3.5.10 | salg:BS332_11090 | -
rxn24142_c: Adenosylcobinamide-Phosphate Synthase | (R)-1-Aminopropan-2-yl phosphate + Adenosylcobyric acid + ATP ⇌ Adenosyl cobinamide phosphate + ADP + Phosphate + H+ | cytosol | 6.3.1.10 | son:SO_1321 or azq:G3580_11620 or thv:ADU37_CDS17790 | -
rxn04413_c: rxn04413 | GTP + Adenosyl cobinamide ⇌ GDP + H+ + Adenosyl cobinamide phosphate | cytosol | 2.7.1.156 | salg:BS332_11085 | -
rxn03537_c: Adenosyl cobinamide phosphate guanyltransferase | GTP + Adenosyl cobinamide phosphate ⇌ Adenosylcobinamide-GDP + PPi | cytosol | 2.7.7.62 | salg:BS332_11085 | -
rxn03536_c: Adenosyl cobinamide kinase | Adenosyl cobinamide + ATP ⇌ Adenosyl cobinamide phosphate + ADP + H+ | cytosol | 2.7.1.156 | salg:BS332_11085 | -
rxn05054_c: adenosylcobyric acid:(R)-1-aminopropan-2-ol ligase (ADP-forming) | 1-Aminopropan-2-ol + ATP + Adenosylcobyric acid ⇌ Adenosyl cobinamide + ADP + Phosphate + H+ | cytosol | 6.3.1.10 | son:SO_1321 or azq:G3580_11620 or thv:ADU37_CDS17790 | -
rxn00072_c: NADH:cob(III)alamine oxidoreductase | 2 Vitamin B12r + 2 H2O + NAD + H+ ⇌ 2 Aquacobalamin + NADH | cytosol | 1.16.1.3 | salg:BS332_04685 | -

Genes: thef:E1B22_02630, csr:Cspa_c34350, salg:BS332_07490, sth:STH483, ccoh:SAMEA4530647_0698, salg:BS332_05105, bbet:F8237_24790, fpr:FP2_02770, fpra:CG447_11805, fpa:FPR_29210, pth:PTH_0951, magx:XM1_2201, pbor:BSF38_03864, salg:BS332_01500, salg:BS332_01505, tpr:Tpau_1700, paut:Pdca_14000, tid:Thein_1998, mka:MK0192, salg:BS332_21295, salg:BS332_05100, son:SO_1321, azq:G3580_11620, thv:ADU37_CDS17790, salg:BS332_11085, salg:BS332_11060, kre:GWK63_00375, kal:KALB_1452, lgo:JCM16774_2166, salg:BS332_07180, salg:BS332_07170, salg:BS332_11735, salg:BS332_11090, brad:BF49_6537, salg:BS332_19225, salg:BS332_04765, salg:BS332_09705, rsb:RS694_17710, snr:SNOUR_37845, salg:BS332_01340, salg:BS332_11075, salg:BS332_11095, salg:BS332_21085, salg:BS332_13645, salg:BS332_11700, salg:BS332_05110, salg:BS332_06875, syne:Syn6312_2584, salg:BS332_11080, salg:BS332_07095, salg:BS332_04685